L-alanine degradation via dehydrogenase pathway in Clostridium manihotivorum

Class: Amino-acid degradation. Proteins placed by automatic annotation (unreviewed entries).

Sub-pathway: NH(3) and pyruvate from L-alanine
Step 1 of 1: alanine dehydrogenase (EC 1.4.1.1). Genes: ald (C1I91_09240, A0A410DS08)
  L-alanine + NAD(+) + H2O = pyruvate + NH4(+) + NADH + H(+) [RHEA:18405]
